L-serine biosynthesis in Chryseobacterium ureilyticum

Class: Amino-acid biosynthesis. Proteins placed by automatic annotation (unreviewed entries).

Sub-pathway: L-serine from 3-phospho-D-glycerate
Step 2 of 3: phosphoserine transaminase (EC 2.6.1.52). Genes: serC (SAMN05421786_10444, A0A1N7NT90)
  O-phospho-L-serine + 2-oxoglutarate = 3-phosphooxypyruvate + L-glutamate [RHEA:14329]
  4-(phosphooxy)-L-threonine + 2-oxoglutarate = (R)-3-hydroxy-2-oxo-4-phosphooxybutanoate + L-glutamate [RHEA:16573]
